A KEGG organism pathway
Organism: Xylanimonas cellulosilytica (Prokaryotes > Bacteria > Actinomycetota > Xylanimonas)
The steps and any description are KEGG's general ones. This genome's genes are matched to them by orthology.

## Reaction sequence 1
1) 5-Phospho-alpha-D-ribose 1-diphosphate + L-Glutamine => 5-Phosphoribosylamine. 5-Phosphoribosylamine + Diphosphate + L-Glutamate <=> L-Glutamine + 5-Phospho-alpha-D-ribose 1-diphosphate + H2O (R01072, EC 2.4.2.14). Catalysed by amidophosphoribosyltransferase: Xcel_3089.
2) 5-Phosphoribosylamine => 5'-Phosphoribosylglycinamide. ATP + 5-Phosphoribosylamine + Glycine <=> ADP + Orthophosphate + 5'-Phosphoribosylglycinamide (R04144, EC 6.3.4.13). Catalysed by phosphoribosylamine---glycine ligase: Xcel_3134.
3) 5'-Phosphoribosylglycinamide => 5'-Phosphoribosyl-N-formylglycinamide. 10-Formyltetrahydrofolate + 5'-Phosphoribosylglycinamide <=> Tetrahydrofolate + 5'-Phosphoribosyl-N-formylglycinamide (R04325, EC 2.1.2.2). Catalysed by phosphoribosylglycinamide formyltransferase 1: Xcel_0737. Alternatively: Formate + ATP + 5'-Phosphoribosylglycinamide <=> ADP + Orthophosphate + 5'-Phosphoribosyl-N-formylglycinamide (R06974, EC 6.3.1.21). Catalysed by phosphoribosylglycinamide formyltransferase 2: Xcel_3144.
4) 5'-Phosphoribosyl-N-formylglycinamide => 2-(Formamido)-N1-(5'-phosphoribosyl)acetamidine. ATP + 5'-Phosphoribosyl-N-formylglycinamide + L-Glutamine + H2O <=> ADP + Orthophosphate + 2-(Formamido)-N1-(5'-phosphoribosyl)acetamidine + L-Glutamate (R04463, EC 6.3.5.3). Catalysed by phosphoribosylformylglycinamidine synthase subunit PurS: Xcel_3127; phosphoribosylformylglycinamidine synthase subunit PurQ / glutaminase: Xcel_3126; phosphoribosylformylglycinamidine synthase subunit PurL: Xcel_3107.
5) 2-(Formamido)-N1-(5'-phosphoribosyl)acetamidine => Aminoimidazole ribotide. ATP + 2-(Formamido)-N1-(5'-phosphoribosyl)acetamidine <=> ADP + Orthophosphate + Aminoimidazole ribotide (R04208, EC 6.3.3.1). Catalysed by phosphoribosylformylglycinamidine cyclo-ligase: Xcel_3088.
6) Aminoimidazole ribotide => 5-Carboxyamino-1-(5-phospho-D-ribosyl)imidazole. ATP + Aminoimidazole ribotide + HCO3- <=> ADP + Orthophosphate + 5-Carboxyamino-1-(5-phospho-D-ribosyl)imidazole (R07404, EC 6.3.4.18). Catalysed by 5-(carboxyamino)imidazole ribonucleotide synthase: Xcel_2597.
7) 5-Carboxyamino-1-(5-phospho-D-ribosyl)imidazole <=> 1-(5-Phospho-D-ribosyl)-5-amino-4-imidazolecarboxylate (R07405, EC 5.4.99.18). Catalysed by 5-(carboxyamino)imidazole ribonucleotide mutase: Xcel_2596.
8) 1-(5-Phospho-D-ribosyl)-5-amino-4-imidazolecarboxylate <=> 1-(5'-Phosphoribosyl)-5-amino-4-(N-succinocarboxamide)-imidazole. ATP + 1-(5-Phospho-D-ribosyl)-5-amino-4-imidazolecarboxylate + L-Aspartate <=> ADP + Orthophosphate + 1-(5'-Phosphoribosyl)-5-amino-4-(N-succinocarboxamide)-imidazole (R04591, EC 6.3.2.6). Catalysed by phosphoribosylaminoimidazole-succinocarboxamide synthase: Xcel_3133.
9) 1-(5'-Phosphoribosyl)-5-amino-4-(N-succinocarboxamide)-imidazole <=> 1-(5'-Phosphoribosyl)-5-amino-4-imidazolecarboxamide. 1-(5'-Phosphoribosyl)-5-amino-4-(N-succinocarboxamide)-imidazole <=> Fumarate + 1-(5'-Phosphoribosyl)-5-amino-4-imidazolecarboxamide (R04559, EC 4.3.2.2). Catalysed by adenylosuccinate lyase: Xcel_3228.
10) 1-(5'-Phosphoribosyl)-5-amino-4-imidazolecarboxamide => 1-(5'-Phosphoribosyl)-5-formamido-4-imidazolecarboxamide. 10-Formyltetrahydrofolate + 1-(5'-Phosphoribosyl)-5-amino-4-imidazolecarboxamide <=> Tetrahydrofolate + 1-(5'-Phosphoribosyl)-5-formamido-4-imidazolecarboxamide (R04560, EC 2.1.2.3). Catalysed by phosphoribosylaminoimidazolecarboxamide formyltransferase / IMP cyclohydrolase: Xcel_0738.
11) 1-(5'-Phosphoribosyl)-5-formamido-4-imidazolecarboxamide <=> IMP. IMP + H2O <=> 1-(5'-Phosphoribosyl)-5-formamido-4-imidazolecarboxamide (R01127, EC 3.5.4.10). Catalysed by phosphoribosylaminoimidazolecarboxamide formyltransferase / IMP cyclohydrolase: Xcel_0738.

## Reaction sequence 2
1) IMP => Xanthosine 5'-phosphate. IMP + NAD+ + H2O <=> Xanthosine 5'-phosphate + NADH + H+ (R01130, EC 1.1.1.205). Catalysed by IMP dehydrogenase: Xcel_0687, Xcel_0689.
2) Xanthosine 5'-phosphate => GMP. ATP + Xanthosine 5'-phosphate + Ammonia <=> AMP + Diphosphate + GMP (R01230, EC 6.3.5.2). Catalysed by GMP synthase (glutamine-hydrolysing): Xcel_0705, Xcel_2935, Xcel_3327. Alternatively: ATP + Xanthosine 5'-phosphate + L-Glutamine + H2O <=> AMP + Diphosphate + GMP + L-Glutamate (R01231, EC 6.3.5.2). Catalysed by GMP synthase (glutamine-hydrolysing): Xcel_0705, Xcel_2935, Xcel_3327.
3) GMP <=> GDP. ATP + GMP <=> ADP + GDP (R00332, EC 2.7.4.8). Catalysed by guanylate kinase: Xcel_1715.
4) GDP <=> GTP. ATP + GDP <=> ADP + GTP (R00330, EC 2.7.4.6). Catalysed by nucleoside-diphosphate kinase: Xcel_1158.

## Reaction sequence 3
1) IMP => N6-(1,2-Dicarboxyethyl)-AMP. GTP + IMP + L-Aspartate <=> GDP + Orthophosphate + N6-(1,2-Dicarboxyethyl)-AMP (R01135, EC 6.3.4.4). Catalysed by adenylosuccinate synthase: Xcel_3138.
2) N6-(1,2-Dicarboxyethyl)-AMP => AMP. N6-(1,2-Dicarboxyethyl)-AMP <=> Fumarate + AMP (R01083, EC 4.3.2.2). Catalysed by adenylosuccinate lyase: Xcel_3228.
3) AMP <=> ADP. ATP + AMP <=> 2 ADP (R00127, EC 2.7.4.3). Catalysed by adenylate kinase: Xcel_0648.
4) ADP <=> ATP. ATP + NDP <=> ADP + Nucleoside triphosphate (R00331, EC 2.7.4.6). Catalysed by nucleoside-diphosphate kinase: Xcel_1158.

## Reaction sequence 4
1) ADP => dADP. dADP + Thioredoxin disulfide + H2O <=> Thioredoxin + ADP (R02017, EC 1.17.4.1). Catalysed by ribonucleoside-diphosphate reductase alpha chain: Xcel_2437; ribonucleoside-diphosphate reductase beta chain: Xcel_2436.
2) dADP <=> dATP. ATP + dADP <=> ADP + dATP (R01137, EC 2.7.4.6). Catalysed by nucleoside-diphosphate kinase: Xcel_1158.
3) New starting compound: GDP => dGDP. dGDP + Thioredoxin disulfide + H2O <=> GDP + Thioredoxin (R02019, EC 1.17.4.1). Catalysed by ribonucleoside-diphosphate reductase alpha chain: Xcel_2437; ribonucleoside-diphosphate reductase beta chain: Xcel_2436.
4) dGDP <=> dGTP. ATP + dGDP <=> ADP + dGTP (R01857, EC 2.7.4.6). Catalysed by nucleoside-diphosphate kinase: Xcel_1158.
5) New starting compound: CDP => dCDP. dCDP + Thioredoxin disulfide + H2O <=> Thioredoxin + CDP (R02024, EC 1.17.4.1). Catalysed by ribonucleoside-diphosphate reductase alpha chain: Xcel_2437; ribonucleoside-diphosphate reductase beta chain: Xcel_2436.
6) dCDP => dCTP. ATP + dCDP <=> ADP + dCTP (R02326, EC 2.7.4.6). Catalysed by nucleoside-diphosphate kinase: Xcel_1158.
7) New starting compound: UDP => dUDP. dUDP + Thioredoxin disulfide + H2O <=> Thioredoxin + UDP (R02018, EC 1.17.4.1). Catalysed by ribonucleoside-diphosphate reductase alpha chain: Xcel_2437; ribonucleoside-diphosphate reductase beta chain: Xcel_2436.
8) dUDP => dUTP. ATP + dUDP <=> ADP + dUTP (R02331, EC 2.7.4.6). Catalysed by nucleoside-diphosphate kinase: Xcel_1158.

## Reaction sequence 5 (genes listed for only part of it)
1) AMP => IMP. Reaction R00181. No gene is listed for this step.
2) IMP => Inosine. IMP + H2O <=> Inosine + Orthophosphate (R01126, EC 3.1.3.5). Catalysed by 5'-nucleotidase: Xcel_3091; 5'-nucleotidase: Xcel_3145; 5'/3'-nucleotidase: Xcel_2766.
3) From the substrate of step 1: AMP => Adenosine. AMP + H2O <=> Adenosine + Orthophosphate (R00183, EC 3.1.3.5). Catalysed by 5'-nucleotidase: Xcel_3091; 5'-nucleotidase: Xcel_3145; 5'/3'-nucleotidase: Xcel_2766.
4) Adenosine => Inosine. Adenosine + H2O <=> Inosine + Ammonia (R01560, EC 3.5.4.4). Catalysed by adenosine deaminase: Xcel_0605, Xcel_1002; purine-nucleoside/S-methyl-5'-thioadenosine phosphorylase / adenosine deaminase: Xcel_1288.
5) Inosine <=> Hypoxanthine. Inosine + Orthophosphate <=> Hypoxanthine + alpha-D-Ribose 1-phosphate (R01863, EC 2.4.2.1). Catalysed by purine-nucleoside phosphorylase: Xcel_1006; purine-nucleoside/S-methyl-5'-thioadenosine phosphorylase / adenosine deaminase: Xcel_1288.
6) Hypoxanthine => Xanthine. Reaction R01768 or R01769. No gene is listed for this step.
7) Xanthine => Urate. Reaction R02103 or R02107. No gene is listed for this step.

## Reaction sequence 6 (genes listed for only part of it)
1) GMP => Guanosine. GMP + H2O <=> Guanosine + Orthophosphate (R01227, EC 3.1.3.5). Catalysed by 5'-nucleotidase: Xcel_3091; 5'-nucleotidase: Xcel_3145; 5'/3'-nucleotidase: Xcel_2766.
2) Guanosine <=> Guanine. Guanosine + Orthophosphate <=> Guanine + alpha-D-Ribose 1-phosphate (R02147, EC 2.4.2.1). Catalysed by purine-nucleoside phosphorylase: Xcel_1006; purine-nucleoside/S-methyl-5'-thioadenosine phosphorylase / adenosine deaminase: Xcel_1288.
3) Guanine => Xanthine. Reaction R01676. No gene is listed for this step.
4) Xanthine => Urate. Reaction R02103 or R02107. No gene is listed for this step.

## Further reactions
  D-Ribose 5-phosphate => 5-Phospho-alpha-D-ribose 1-diphosphate. ATP + D-Ribose 5-phosphate <=> AMP + 5-Phospho-alpha-D-ribose 1-diphosphate (R01049, EC 2.7.6.1). Catalysed by ribose-phosphate pyrophosphokinase: Xcel_2708.
  1-(5'-Phosphoribosyl)-5-amino-4-imidazolecarboxamide <=> 5-Amino-4-imidazolecarboxyamide. 1-(5'-Phosphoribosyl)-5-amino-4-imidazolecarboxamide + Diphosphate <=> 5-Amino-4-imidazolecarboxyamide + 5-Phospho-alpha-D-ribose 1-diphosphate (R04378, EC 2.4.2.7). Catalysed by adenine phosphoribosyltransferase: Xcel_1672.
  Hypoxanthine => IMP. IMP + Diphosphate <=> Hypoxanthine + 5-Phospho-alpha-D-ribose 1-diphosphate (R01132, EC 2.4.2.8). Catalysed by hypoxanthine phosphoribosyltransferase: Xcel_2988.
  Adenine <=> Deoxyadenosine. Deoxyadenosine + Orthophosphate <=> Adenine + 2-Deoxy-D-ribose 1-phosphate (R02557, EC 2.4.2.1). Catalysed by purine-nucleoside phosphorylase: Xcel_1006.
  dAMP <=> dADP. ATP + dAMP <=> ADP + dADP (R01547, EC 2.7.4.3). Catalysed by adenylate kinase: Xcel_0648.
  dAMP <=> Deoxyadenosine. dAMP + H2O <=> Deoxyadenosine + Orthophosphate (R02088, EC 3.1.3.5). Catalysed by 5'-nucleotidase: Xcel_3091; 5'-nucleotidase: Xcel_3145; 5'/3'-nucleotidase: Xcel_2766.
  Deoxyadenosine => Deoxyinosine. Deoxyadenosine + H2O <=> Deoxyinosine + Ammonia (R02556, EC 3.5.4.4). Catalysed by adenosine deaminase: Xcel_0605, Xcel_1002.
  Deoxyinosine <=> Hypoxanthine. Deoxyinosine + Orthophosphate <=> Hypoxanthine + 2-Deoxy-D-ribose 1-phosphate (R02748, EC 2.4.2.1). Catalysed by purine-nucleoside phosphorylase: Xcel_1006.
  AMP <=> Adenine. AMP + Diphosphate <=> Adenine + 5-Phospho-alpha-D-ribose 1-diphosphate (R00190, EC 2.4.2.7). Catalysed by adenine phosphoribosyltransferase: Xcel_1672.
  Adenosine <=> Adenine. Adenosine + Orthophosphate <=> Adenine + alpha-D-Ribose 1-phosphate (R01561, EC 2.4.2.1). Catalysed by purine-nucleoside phosphorylase: Xcel_1006; purine-nucleoside/S-methyl-5'-thioadenosine phosphorylase / adenosine deaminase: Xcel_1288.
  Xanthine => Xanthosine 5'-phosphate. Xanthosine 5'-phosphate + Diphosphate <=> Xanthine + 5-Phospho-alpha-D-ribose 1-diphosphate (R02142, EC 2.4.2.8). Catalysed by hypoxanthine phosphoribosyltransferase: Xcel_2988.
  Xanthosine 5'-phosphate => Xanthosine. Xanthosine 5'-phosphate + H2O <=> Xanthosine + Orthophosphate (R02719, EC 3.1.3.5). Catalysed by 5'-nucleotidase: Xcel_3091; 5'-nucleotidase: Xcel_3145; 5'/3'-nucleotidase: Xcel_2766.
  Xanthosine <=> Xanthine. Xanthosine + Orthophosphate <=> Xanthine + alpha-D-Ribose 1-phosphate (R02297, EC 2.4.2.1). Catalysed by purine-nucleoside phosphorylase: Xcel_1006.
  ADP => P1,P4-Bis(5'-adenosyl)tetraphosphate. ADP + ATP <=> Orthophosphate + P1,P4-Bis(5'-adenosyl)tetraphosphate (R00126, EC 2.7.7.53). Catalysed by ATP adenylyltransferase: Xcel_1657.
  ATP => 3',5'-Cyclic AMP. ATP <=> 3',5'-Cyclic AMP + Diphosphate (R00089, EC 4.6.1.1). Catalysed by adenylate cyclase: Xcel_1023.
  ATP => dATP. ATP + Formate <=> dATP + CO2 + H2O (R11634, EC 1.1.98.6). Catalysed by ribonucleoside-triphosphate reductase (formate): Xcel_2300.
  GMP => IMP. IMP + Ammonia + NADP+ <=> GMP + NADPH + H+ (R01134, EC 1.7.1.7). Catalysed by GMP reductase: Xcel_1899.
  Guanine => GMP. GMP + Diphosphate <=> Guanine + 5-Phospho-alpha-D-ribose 1-diphosphate (R01229, EC 2.4.2.8). Catalysed by hypoxanthine phosphoribosyltransferase: Xcel_2988.
  dGTP => dGMP. dGTP + H2O <=> dGMP + Diphosphate (R01855, EC 3.6.1.-). Catalysed by XTP/dITP diphosphohydrolase: Xcel_1061.
  dGMP <=> Deoxyguanosine. dGMP + H2O <=> Deoxyguanosine + Orthophosphate (R01968, EC 3.1.3.5). Catalysed by 5'-nucleotidase: Xcel_3091; 5'-nucleotidase: Xcel_3145; 5'/3'-nucleotidase: Xcel_2766.
  dGMP <=> dGDP. ATP + dGMP <=> ADP + dGDP (R02090, EC 2.7.4.8). Catalysed by guanylate kinase: Xcel_1715.
  N6-Succino-2-amino-2'-deoxyadenylate => dZMP. N6-Succino-2-amino-2'-deoxyadenylate <=> dZMP + Fumarate (R12851, EC 4.3.2.2). Catalysed by adenylosuccinate lyase: Xcel_3228.
  dZMP => dZDP. dZMP + ATP <=> dZDP + ADP (R12852, EC 2.7.4.8). Catalysed by guanylate kinase: Xcel_1715.
  dZDP => dZTP. dZDP + ATP <=> dZTP + ADP (R12853, EC 2.7.4.6). Catalysed by nucleoside-diphosphate kinase: Xcel_1158.
  Deoxyguanosine <=> Guanine. Deoxyguanosine + Orthophosphate <=> Guanine + 2-Deoxy-D-ribose 1-phosphate (R01969, EC 2.4.2.1). Catalysed by purine-nucleoside phosphorylase: Xcel_1006.
  dGTP => Deoxyguanosine. dGTP + H2O <=> Deoxyguanosine + Triphosphate (R01856, EC 3.1.5.1). Catalysed by dGTPase: Xcel_2157.
  GTP => Guanosine 3'-diphosphate 5'-triphosphate. ATP + GTP <=> AMP + Guanosine 3'-diphosphate 5'-triphosphate (R00429, EC 2.7.6.5). Catalysed by GTP diphosphokinase / guanosine-3',5'-bis(diphosphate) 3'-diphosphatase: Xcel_1673; GTP pyrophosphokinase: Xcel_2232.
  Guanosine 3'-diphosphate 5'-triphosphate <=> Guanosine 3',5'-bis(diphosphate). Guanosine 3'-diphosphate 5'-triphosphate + H2O <=> Guanosine 3',5'-bis(diphosphate) + Orthophosphate (R03409, EC 3.6.1.11, 3.6.1.40). Catalysed by exopolyphosphatase / guanosine-5'-triphosphate,3'-diphosphate pyrophosphatase: Xcel_2679, Xcel_3233.
  Guanosine 3',5'-bis(diphosphate) <=> GDP. Guanosine 3',5'-bis(diphosphate) + H2O <=> GDP + Diphosphate (R00336, EC 3.1.7.2). Catalysed by GTP diphosphokinase / guanosine-3',5'-bis(diphosphate) 3'-diphosphatase: Xcel_1673.
  GTP => 3',5'-Cyclic GMP. GTP <=> 3',5'-Cyclic GMP + Diphosphate (R00434, EC 4.6.1.1). Catalysed by adenylate cyclase: Xcel_1023.
  GTP => dGTP. GTP + Formate <=> dGTP + CO2 + H2O (R11633, EC 1.1.98.6). Catalysed by ribonucleoside-triphosphate reductase (formate): Xcel_2300.
  IDP <=> ITP. ATP + IDP <=> ADP + ITP (R00722, EC 2.7.4.6). Catalysed by nucleoside-diphosphate kinase: Xcel_1158.
  ITP => IMP. ITP + H2O <=> IMP + Diphosphate (R00720, EC 3.6.1.66). Catalysed by XTP/dITP diphosphohydrolase: Xcel_1061.
  alpha-D-Ribose 1-phosphate <=> D-Ribose 5-phosphate (R01057, EC 5.4.2.2). Catalysed by phosphoglucomutase: Xcel_0168.
  XTP => Xanthosine 5'-phosphate. XTP + H2O <=> Xanthosine 5'-phosphate + Diphosphate (R02720, EC 3.6.1.66). Catalysed by XTP/dITP diphosphohydrolase: Xcel_1061.
  dIDP <=> dITP. ATP + dIDP <=> ADP + dITP (R03530, EC 2.7.4.6). Catalysed by nucleoside-diphosphate kinase: Xcel_1158.
  dITP => 2'-Deoxyinosine 5'-phosphate. dITP + H2O <=> 2'-Deoxyinosine 5'-phosphate + Diphosphate (R03531, EC 3.6.1.66). Catalysed by XTP/dITP diphosphohydrolase: Xcel_1061.
  3'-AMP => Adenosine. 3'-AMP + H2O <=> Adenosine + Orthophosphate (R01562, EC 3.1.3.6). Catalysed by 5'/3'-nucleotidase: Xcel_2766.
  Guanosine 3'-phosphate => Guanosine. Guanosine 3'-phosphate + H2O <=> Guanosine + Orthophosphate (R02148, EC 3.1.3.6). Catalysed by 5'/3'-nucleotidase: Xcel_2766.
  Sulfate => Adenylyl sulfate. ATP + Sulfate <=> Diphosphate + Adenylyl sulfate (R00529, EC 2.7.7.4). Catalysed by sulfate adenylyltransferase subunit 1: Xcel_0715; sulfate adenylyltransferase subunit 2: Xcel_0716.
  Adenylyl sulfate => P1,P4-Bis(5'-adenosyl)tetraphosphate. Adenylyl sulfate + ATP <=> Sulfate + P1,P4-Bis(5'-adenosyl)tetraphosphate (R01618, EC 2.7.7.53). Catalysed by ATP adenylyltransferase: Xcel_1657.

This pathway is Purine metabolism - Xylanimonas cellulosilytica.
KEGG pathway xce00230
Class: Metabolism > Nucleotide metabolism

## Modules complete in this genome
  De novo purine biosynthesis, PRPP + glutamine => IMP (M00048)
  Adenine ribonucleotide biosynthesis, IMP => ADP,ATP (M00049)
  Guanine ribonucleotide biosynthesis, IMP => GDP,GTP (M00050)
  Deoxyribonucleotide biosynthesis, ADP/GDP/CDP/UDP => dATP/dGTP/dCTP/dUTP (M00053)
  PRPP biosynthesis, ribose-5P => PRPP (M00005)
